GMP biosynthesis in Natrialba hulunbeirensis JCM 10989

Class: Purine metabolism. Proteins placed by automatic annotation (unreviewed entries).

Sub-pathway: GMP from XMP (L-Gln route)
Step 1 of 1: GMP synthase (glutamine-hydrolyzing) (EC 6.3.5.2). Genes: guaAA (C483_15477, L9ZQW6), guaAB (C483_13975, L9ZRV2)
  XMP + L-glutamine + ATP + H2O = GMP + L-glutamate + AMP + diphosphate + 2 H(+) [RHEA:11680]
